superpathway of glyoxylate cycle and fatty acid degradation

Organism: Zea mays CML333
Source: MaizeGDB_E2P2_CML333 E2P2 pathway table (computationally predicted pathway/genome database)

Reactions in order:
1. fumarate + H2O <=> (S)-malate (EC 4.2.1.2; FUMHYDR-RXN)
   enzyme: fumarate hydratase, encoded by Zm00026ab016240, Zm00026ab022140, Zm00026ab250350
   follows step 13
[fatty acid β-oxidation II (peroxisome)]
2. a 2,3,4-saturated fatty acid + coenzyme A + ATP => a 2,3,4-saturated fatty acyl CoA + diphosphate + AMP (EC 6.2.1; ACYLCOASYN-RXN)
   no enzyme is linked to this step in the database
3. a 2,3,4-saturated fatty acyl CoA + dioxygen => a (2E)-2-enoyl-CoA + hydrogen peroxide (EC 1.3.3.6; RXN-11026)
   enzyme: acyl-CoA oxidase, encoded by Zm00026ab123610, Zm00026ab149020, Zm00026ab168530, Zm00026ab171440, Zm00026ab262580, Zm00026ab285080, Zm00026ab378970, Zm00026ab382480
4. a (2E)-2-enoyl-CoA + H2O <=> a 2,3,4-saturated (3S)-3-hydroxyacyl-CoA (EC 4.2.1.17; ENOYL-COA-HYDRAT-RXN)
   enzyme: enoyl-CoA hydratase, encoded by Zm00026ab022890, Zm00026ab115890, Zm00026ab115960, Zm00026ab116020, Zm00026ab116060, Zm00026ab116070, Zm00026ab205780, Zm00026ab239950, Zm00026ab239960, Zm00026ab239970, Zm00026ab251740, Zm00026ab251750, Zm00026ab288800, Zm00026ab322240, Zm00026ab343890, Zm00026ab412200
5. a 2,3,4-saturated (3S)-3-hydroxyacyl-CoA + NAD+ <=> a 2,3,4-saturated 3-oxoacyl-CoA + NADH + H+ (EC 1.1.1.35; OHACYL-COA-DEHYDROG-RXN)
   enzyme: 3-hydroxyacyl-CoA dehydrogenase, encoded by Zm00026ab205780, Zm00026ab239950, Zm00026ab239960, Zm00026ab239970, Zm00026ab288800, Zm00026ab343890, Zm00026ab372250
6. a 2,3,4-saturated 3-oxoacyl-CoA + coenzyme A => a 2,3,4-saturated fatty acyl CoA + acetyl-CoA (EC 2.3.1.16; KETOACYLCOATHIOL-RXN)
   enzyme: acetyl-CoA C-acyltransferase, encoded by Zm00026ab149080, Zm00026ab161510, Zm00026ab177050, Zm00026ab224890, Zm00026ab261790, Zm00026ab313370
[glyoxylate cycle]
7. acetyl-CoA + H2O + oxaloacetate => citrate + coenzyme A + H+ (EC 2.3.3.3, 2.3.3.16, 2.3.3.1; CITSYN-RXN)
   enzyme: citrate (Re)-synthase, encoded by Zm00026ab208470, Zm00026ab208480, Zm00026ab239010, Zm00026ab241900
   follows step 12
8. citrate <=> cis-aconitate + H2O (EC 4.2.1.3; ACONITATEDEHYDR-RXN)
   no enzyme is linked to this step in the database
9. cis-aconitate + H2O <=> D-threo-isocitrate (EC 4.2.1.3; ACONITATEHYDR-RXN)
   no enzyme is linked to this step in the database
10. D-threo-isocitrate => glyoxylate + succinate (EC 4.1.3.1; ISOCIT-CLEAV-RXN)
   enzyme: isocitrate lyase, encoded by Zm00026ab326940
11. acetyl-CoA + H2O + glyoxylate => H+ + (S)-malate + coenzyme A (EC 2.3.3.9; MALSYN-RXN)
   enzyme: malate synthase, encoded by Zm00026ab079340
12. (S)-malate + NAD+ <=> oxaloacetate + NADH + H+ (EC 1.1.1.37; MALATE-DEH-RXN)
   enzyme: (S)-malate dehydrogenase (NAD(+), oxaloacetate-forming), encoded by Zm00026ab040720, Zm00026ab045730, Zm00026ab059270, Zm00026ab074490, Zm00026ab134700, Zm00026ab155770, Zm00026ab159340, Zm00026ab181000, Zm00026ab224370, Zm00026ab299730, Zm00026ab331600, Zm00026ab347560
13. an electron-transfer quinone + succinate [in] <=> an electron-transfer quinol + fumarate [in] (EC 1.3.5.1; RXN-14971; location: inner membrane (sensu Gram-negative Bacteria))
   enzyme: succinate dehydrogenase, encoded by Zm00026ab044740, Zm00026ab089310, Zm00026ab098710, Zm00026ab118040, Zm00026ab175200, Zm00026ab188940, Zm00026ab216550, Zm00026ab223730, Zm00026ab231210, Zm00026ab264300, Zm00026ab296860, Zm00026ab302720, Zm00026ab341030, Zm00026ab369550, Zm00026ab378070, Zm00026ab406170
   follows step 10
14. oxaloacetate + ATP <=> CO2 + phosphoenolpyruvate + ADP (EC 4.1.1.49; PEPCARBOXYKIN-RXN)
   enzyme: phosphoenolpyruvate carboxykinase (ATP), encoded by Zm00026ab006530, Zm00026ab011040, Zm00026ab123200, Zm00026ab137170, Zm00026ab186650, Zm00026ab203560, Zm00026ab261220, Zm00026ab336830, Zm00026ab345020, Zm00026ab400460, Zm00026ab432740
   follows step 12

Genes (79): Zm00026ab016240, Zm00026ab022140, Zm00026ab250350, Zm00026ab123610, Zm00026ab149020, Zm00026ab168530, Zm00026ab171440, Zm00026ab262580, Zm00026ab285080, Zm00026ab378970, Zm00026ab382480, Zm00026ab022890, Zm00026ab115890, Zm00026ab115960, Zm00026ab116020, Zm00026ab116060, Zm00026ab116070, Zm00026ab205780, Zm00026ab239950, Zm00026ab239960, Zm00026ab239970, Zm00026ab251740, Zm00026ab251750, Zm00026ab288800, Zm00026ab322240, Zm00026ab343890, Zm00026ab412200, Zm00026ab372250, Zm00026ab149080, Zm00026ab161510, Zm00026ab177050, Zm00026ab224890, Zm00026ab261790, Zm00026ab313370, Zm00026ab208470, Zm00026ab208480, Zm00026ab239010, Zm00026ab241900, Zm00026ab326940, Zm00026ab079340, Zm00026ab040720, Zm00026ab045730, Zm00026ab059270, Zm00026ab074490, Zm00026ab134700, Zm00026ab155770, Zm00026ab159340, Zm00026ab181000, Zm00026ab224370, Zm00026ab299730, Zm00026ab331600, Zm00026ab347560, Zm00026ab044740, Zm00026ab089310, Zm00026ab098710, Zm00026ab118040, Zm00026ab175200, Zm00026ab188940, Zm00026ab216550, Zm00026ab223730, Zm00026ab231210, Zm00026ab264300, Zm00026ab296860, Zm00026ab302720, Zm00026ab341030, Zm00026ab369550, Zm00026ab378070, Zm00026ab406170, Zm00026ab006530, Zm00026ab011040, Zm00026ab123200, Zm00026ab137170, Zm00026ab186650, Zm00026ab203560, Zm00026ab261220, Zm00026ab336830, Zm00026ab345020, Zm00026ab400460, Zm00026ab432740

Identifier: PWY-561
Pathway class: Generation of Precursor Metabolites and Energy
Sub-pathways: glyoxylate cycle; fatty acid β-oxidation II (peroxisome)
Linked pathways: phosphoenolpyruvate -> gluconeogenesis I
Evidence in the reference record: computational

Summary (from the reference record of this pathway):
General Information: This superpathway links the conversion of fatty acids to carbohydrates. The conversion via glyoxylate cycle has been studied primarily in oil seed plants such as castor bean, peanut, sunflower, oilseed rape and the model plant Arabidopsis thaliana where lipids rather than carbohydrates are the major seed storage reserve. In this process fatty acids are converted to soluble carbohydrates, normally sucrose, which is subsequently translocated from lipid storage cells such as seed endosperm to growing seedlings. In some oilseed plants, such as Arabidopsis, which store lipids mainly in cotyledons of embryo instead of in endosperms, the conversion of lipids to sucrose for translocation is less significant. Some evidence suggests that stored lipids are involved in respiration by filling in the TCA cycle with intermediate products of the glyoxylate cycle [PMID 11173291]. At the onset of seed germination, lipids are broken down to fatty acids in the lipid bodies. The derived fatty acids then enter the glyoxysomes, which are specialized form of peroxisomes only present temporarily during seed germination. Within the glyoxysomes, fatty acids are broken down to Acetyl-CoA through fatty acid β-oxidation II (core pathway). Acetyl-CoA then enters the glyoxylate cycle. The net result of the glyoxylate cycle is the conversion of two molecules of acetyl-CoA to one succinate molecule. Succinate is believed to diffuse out of the glyoxysome and is converted to malate in the mitochondrion by sharing some same reactions of the TCA cycle. In the cytosol, malate is further converted to oxaloacetate and enters the gluconeogenesis pathway to produce glucose and ultimately sucrose.
